Clusters of the STRING functional association network
Organism: Methanococcus aeolicus Nankai-3

Glycolytic process, and Aldehyde-lyase activity: pfkC, pgi, fbp, apgM, fucA, tal, tpiA, MAEO_RS02215, pgk, pyk, serA, eno, gap, MAEO_RS03435, MAEO_RS05195
Glycolysis, and Fructose-bisphosphate aldolase activity: pfkC, pgi, fbp, tal, tpiA, MAEO_RS02215, pgk, pyk, eno, gap, MAEO_RS03435
Glycolysis: pgi, tpiA, pgk, pyk, eno, gap
Mixed, incl. Large ribosomal subunit, and Ribosomal protein L7Ae/L30e/S12e/Gadd45: rpl7ae, rpl14e, rpl34e, rpl22, rpl29, rpl30
Fructose-bisphosphate aldolase activity, and Pentose-phosphate shunt: pfkC, fbp, tal, MAEO_RS02215, MAEO_RS03435
Amine-lyase activity, and Pentose-phosphate shunt: rpiA, pdxS, pdxT, MAEO_RS07695, rpe, MAEO_RS07705
Mixed, incl. Microbody, and Metalloprotease: MAEO_RS03110, htpX, MAEO_RS06625, MAEO_RS06630, MAEO_RS06635, MAEO_RS06640, MAEO_RS06795
Arginine and proline metabolism, and S-adenosylmethionine metabolic process: mtnA, dadD, speE, speH, pdaD, MAEO_RS03255, MAEO_RS04655, speB
Mixed, incl. Proteolysis, and MFS transporter superfamily: MAEO_RS00745, MAEO_RS02220, MAEO_RS03525, MAEO_RS03530, MAEO_RS03535, MAEO_RS03555, MAEO_RS03560, sppA, yhbY, pcm, MAEO_RS06770, MAEO_RS06775, uppP, MAEO_RS07050, MAEO_RS07055, cysS, MAEO_RS07435, MAEO_RS07440
Mixed, incl. Lon protease, and Undecaprenyl-diphosphatase activity: MAEO_RS02220, uppP, MAEO_RS07050, MAEO_RS07055, cysS, MAEO_RS07435, MAEO_RS07440
Mixed, incl. Glycosidase, and Peptidase M24: MAEO_RS00745, MAEO_RS03525, MAEO_RS03530, MAEO_RS03535, MAEO_RS03555, MAEO_RS03560
Mixed, incl. Amino sugar and nucleotide sugar metabolism, and S-layer organization: MAEO_RS00160, MAEO_RS00265, MAEO_RS00865, galU, MAEO_RS01880, rfbB, MAEO_RS01895, rfbC, rfbF, MAEO_RS01920, rfbG, rfbH, MAEO_RS01935, MAEO_RS01940, MAEO_RS01945, MAEO_RS01950, MAEO_RS01955, MAEO_RS01960, MAEO_RS01965, MAEO_RS01970, gmd, MAEO_RS01985, MAEO_RS01990, rfaE2, gmhA, MAEO_RS02005, MAEO_RS02015, MAEO_RS02020, MAEO_RS02025, MAEO_RS02030, MAEO_RS02035, MAEO_RS02040, MAEO_RS02045, MAEO_RS02050, MAEO_RS02055, MAEO_RS02060, MAEO_RS02065, MAEO_RS02070, MAEO_RS02075, MAEO_RS02080, MAEO_RS02085, MAEO_RS02090, neuB, MAEO_RS02105, neuC, MAEO_RS07730, MAEO_RS02120, MAEO_RS02125, MAEO_RS02130, MAEO_RS02135, MAEO_RS02140, MAEO_RS07735, MAEO_RS02150, MAEO_RS02155, glmM, wecC, wecB, glmU
Mixed, incl. Amino sugar and nucleotide sugar metabolism, and S-layer organization: MAEO_RS00160, MAEO_RS00265, MAEO_RS00865, galU, MAEO_RS01880, rfbB, MAEO_RS01895, rfbC, rfbF, MAEO_RS01920, rfbG, rfbH, MAEO_RS01935, MAEO_RS01940, MAEO_RS01945, MAEO_RS01950, MAEO_RS01955, MAEO_RS01960, MAEO_RS01965, MAEO_RS01970, gmd, MAEO_RS01985, MAEO_RS01990, rfaE2, gmhA, MAEO_RS02005, MAEO_RS02050, MAEO_RS02055, MAEO_RS02065, MAEO_RS02070, MAEO_RS02075, MAEO_RS02080, MAEO_RS02085, MAEO_RS02090, neuB, MAEO_RS02105, neuC, MAEO_RS07730, MAEO_RS02120, MAEO_RS02125, MAEO_RS02130, MAEO_RS02135, MAEO_RS02140, MAEO_RS07735, MAEO_RS02150, MAEO_RS02155, glmM, wecC, wecB, glmU
Mixed, incl. Amino sugar and nucleotide sugar metabolism, and S-layer organization: MAEO_RS00160, MAEO_RS00265, MAEO_RS00865, galU, MAEO_RS01880, rfbB, MAEO_RS01895, rfbC, rfbF, MAEO_RS01920, rfbG, rfbH, MAEO_RS01935, MAEO_RS01940, MAEO_RS01945, gmd, MAEO_RS02005, MAEO_RS02050, MAEO_RS02055, MAEO_RS02065, MAEO_RS02070, MAEO_RS02075, MAEO_RS02080, MAEO_RS02085, MAEO_RS02090, neuB, MAEO_RS02105, neuC, MAEO_RS07730, MAEO_RS02120, MAEO_RS02125, MAEO_RS02130, MAEO_RS02135, MAEO_RS02140, MAEO_RS07735, MAEO_RS02150, MAEO_RS02155, glmM, wecC, wecB, glmU
Amino sugar and nucleotide sugar metabolism, and Streptomycin biosynthesis: MAEO_RS00160, MAEO_RS00265, MAEO_RS00865, galU, MAEO_RS01880, rfbB, MAEO_RS01895, rfbC, rfbF, MAEO_RS01920, rfbG, rfbH, MAEO_RS01935, MAEO_RS01940, MAEO_RS01945, MAEO_RS02005, glmM, wecC, wecB, glmU
Streptomycin biosynthesis, and Galactose metabolism: MAEO_RS00865, galU, MAEO_RS01880, rfbB, MAEO_RS01895, rfbC
